# Mismatch repair - Candidatus Nitrosocosmicus franklandianus
KEGG pathway nfn03430
Organism: Candidatus Nitrosocosmicus franklandianus (Prokaryotes > Archaea > Nitrososphaerota > Nitrosocosmicus)
The steps and any description are KEGG's general ones. This genome's genes are matched to them by orthology.
Class: Genetic Information Processing > Replication and repair

Genes
- NFRAN_3199: DHHA1 domain protein [K07462; EC 3.1.-.-]
- NFRAN_0903: conserved protein of unknown function [K07462; EC 3.1.-.-]
- mjaIIIM (NFRAN_1366): Modification methylase MjaIII [K06223; EC 2.1.1.72]
- pcn (NFRAN_0886): DNA polymerase sliding clamp [K04802]
- lig (NFRAN_0695): DNA ligase [K10747; EC 6.5.1.1, 6.5.1.6, 6.5.1.7]
